Thiamine diphosphate biosynthesis in Gordonia malaquae NBRC 108250

Class: Cofactor biosynthesis. Proteins placed by automatic annotation (unreviewed entries).

Sub-pathway: 4-amino-2-methyl-5-diphosphomethylpyrimidine from 5-amino-1-(5-phospho-D-ribosyl)imidazole
Step 2 of 3: hydroxymethylpyrimidine kinase (EC 2.7.1.49); phosphooxymethylpyrimidine kinase (EC 2.7.4.7). Genes: thiD (GM1_069_00040, M3V0Q4)
  4-amino-5-hydroxymethyl-2-methylpyrimidine + ATP = 4-amino-2-methyl-5-(phosphooxymethyl)pyrimidine + ADP + H(+) [RHEA:23096]
  4-amino-2-methyl-5-(phosphooxymethyl)pyrimidine + ATP = 4-amino-2-methyl-5-(diphosphooxymethyl)pyrimidine + ADP [RHEA:19893]

Sub-pathway: thiamine phosphate from 4-amino-2-methyl-5-diphosphomethylpyrimidine and 4-methyl-5-(2-phosphoethyl)-thiazole
Step 1 of 1: thiamine phosphate synthase (EC 2.5.1.3). Genes: thiE (GM1_009_00200, M3UV69)
  2-(2-carboxy-4-methylthiazol-5-yl)ethyl phosphate + 4-amino-2-methyl-5-(diphosphooxymethyl)pyrimidine + 2 H(+) = thiamine phosphate + CO2 + diphosphate [RHEA:47848]
  4-methyl-5-(2-phosphooxyethyl)-thiazole + 4-amino-2-methyl-5-(diphosphooxymethyl)pyrimidine + H(+) = thiamine phosphate + diphosphate [RHEA:22328]
  2-[(2R,5Z)-2-carboxy-4-methylthiazol-5(2H)-ylidene]ethyl phosphate + 4-amino-2-methyl-5-(diphosphooxymethyl)pyrimidine + 2 H(+) = thiamine phosphate + CO2 + diphosphate [RHEA:47844]

Sub-pathway: thiamine diphosphate from thiamine phosphate
Step 1 of 1: thiamine-phosphate kinase (EC 2.7.4.16). Genes: thiL (GM1_033_00410, M3TIQ3)
  thiamine phosphate + ATP = thiamine diphosphate + ADP [RHEA:15913]

Not placed at a step:
Member: pyridoxal kinase (EC 2.7.1.35). Genes: thiD (GM1_014_00780, M3UKE9)
  pyridoxal + ATP = pyridoxal 5'-phosphate + ADP + H(+) [RHEA:10224]
Member: phosphomethylpyrimidine synthase (EC 4.1.99.17). Genes: thiC (GM1_069_00030, M3TKS1)
  5-amino-1-(5-phospho-beta-D-ribosyl)imidazole + S-adenosyl-L-methionine = 4-amino-2-methyl-5-(phosphooxymethyl)pyrimidine + CO + 5'-deoxyadenosine + formate + L-methionine + 3 H(+) [RHEA:24840]
Member: thiazole synthase (EC 2.8.1.10). Genes: thiG (GM1_009_00230, M3UIV0)
  [ThiS sulfur-carrier protein]-C-terminal-Gly-aminoethanethioate + 2-iminoacetate + 1-deoxy-D-xylulose 5-phosphate = [ThiS sulfur-carrier protein]-C-terminal Gly-Gly + 2-[(2R,5Z)-2-carboxy-4-methylthiazol-5(2H)-ylidene]ethyl phosphate + 2 H2O + H(+) [RHEA:26297]
